Phytoene biosynthesis in Mycobacterium paraffinicum

Class: Carotenoid biosynthesis. Proteins placed by automatic annotation (unreviewed entries).

Other members. Genes: BRW65_04765 (A0A1Q4HZL0)
